Arginine biosynthesis - Ectopseudomonas composti ODT-54
KEGG pathway ecop00220
Organism: Ectopseudomonas composti ODT-54
Projected from a reference pathway through KEGG orthologs, so not all of it need apply to this organism.
Only part of this genome's gene assignments is listed here.
Class: Metabolism > Amino acid metabolism

Ornithine biosynthesis, glutamate => ornithine (module M00028, partly present):
(1) L-Glutamate => N-Acetyl-L-glutamate. Acetyl-CoA + L-Glutamate <=> CoA + N-Acetyl-L-glutamate (R00259, EC 2.3.1.1). Catalysed by amino-acid N-acetyltransferase: argA (L0Y47_01980).
(2) N-Acetyl-L-glutamate => N-Acetyl-L-glutamate 5-phosphate. ATP + N-Acetyl-L-glutamate <=> ADP + N-Acetyl-L-glutamate 5-phosphate (R02649, EC 2.7.2.8). Catalysed by acetylglutamate kinase: argB (L0Y47_24660).
(3) N-Acetyl-L-glutamate 5-phosphate => N-Acetyl-L-glutamate 5-semialdehyde. N-Acetyl-L-glutamate 5-semialdehyde + Orthophosphate + NADP+ <=> N-Acetyl-L-glutamate 5-phosphate + NADPH + H+ (R03443, EC 1.2.1.38). Catalysed by N-acetyl-gamma-glutamyl-phosphate reductase: argC (L0Y47_22545).
(4) N-Acetyl-L-glutamate 5-semialdehyde => N-Acetylornithine. Reaction R02283.
(5) N-Acetylornithine => L-Ornithine. Reaction R00669 or R02282.

Further reactions:
  N-(L-Arginino)succinate => L-Arginine + Fumarate. N-(L-Arginino)succinate <=> Fumarate + L-Arginine (R01086, EC 4.3.2.1). Catalysed by argininosuccinate lyase: argH (L0Y47_01595).
  L-Glutamine => Carbamoyl phosphate. 2 ATP + L-Glutamine + HCO3- + H2O <=> 2 ADP + Orthophosphate + L-Glutamate + Carbamoyl phosphate (R00575, EC 6.3.5.5). Catalysed by carbamoyl-phosphate synthase large subunit: carB (L0Y47_20240); carbamoyl-phosphate synthase small subunit: carA (L0Y47_20245).
  L-Glutamate <=> Ammonia. L-Glutamate + NADP+ + H2O <=> 2-Oxoglutarate + Ammonia + NADPH + H+ (R00248, EC 1.4.1.4). Catalysed by glutamate dehydrogenase (NADP+): gdhA (L0Y47_09675).
  L-Glutamine => Ammonia. L-Glutamine + H2O <=> L-Glutamate + Ammonia (R00256, EC 3.5.1.2, 6.3.5.5). Catalysed by glutaminase: glsB (L0Y47_00695); carbamoyl-phosphate synthase large subunit: carB; carbamoyl-phosphate synthase small subunit: carA.
  Urea => Ammonia + HCO3-. Urea + 2 H2O <=> HCO3- + 2 Ammonia (R13420, EC 3.5.1.5). Catalysed by urease subunit alpha: ureC (L0Y47_03805).
